Organism: Mus musculus (translated from human by orthology)
Evidence: text mining, prediction, high-throughput screens or automatic expansion of pathway diagrams; not curated as such by hand

Text-mined or predicted regulation:
Transcription factors without a cited paper, each regulates transcription of [this gene product]: Ctcf, Foxa1, Gata3, Tfap2c [PAZAR, DoRothEA confidence D]

Target: Pirt
Identifier: Q8BFY0
Protein name: Phosphoinositide-interacting protein